A KEGG organism pathway
Organism: Dickeya aquatica (Prokaryotes > Bacteria > Enterobacteria > Dickeya)
The steps and any description are KEGG's general ones. This genome's genes are matched to them by orthology.

Reaction sequence 1
(1) L-Aspartate => 4-Phospho-L-aspartate. ATP + L-Aspartate <=> ADP + 4-Phospho-L-aspartate (R00480, EC 2.7.2.4). Catalysed by aspartate kinase: lysC (DAQ1742_03993); bifunctional aspartokinase / homoserine dehydrogenase 1: thrA (DAQ1742_03898); bifunctional aspartokinase / homoserine dehydrogenase 2: metL (DAQ1742_04289).
(2) 4-Phospho-L-aspartate => L-Aspartate 4-semialdehyde. L-Aspartate 4-semialdehyde + Orthophosphate + NADP+ <=> 4-Phospho-L-aspartate + NADPH + H+ (R02291, EC 1.2.1.11). Catalysed by aspartate-semialdehyde dehydrogenase: asd (DAQ1742_04169).
(3) L-Aspartate 4-semialdehyde => (2S,4S)-4-Hydroxy-2,3,4,5-tetrahydrodipicolinate. L-Aspartate 4-semialdehyde + Pyruvate <=> (2S,4S)-4-Hydroxy-2,3,4,5-tetrahydrodipicolinate + H2O (R10147, EC 4.3.3.7). Catalysed by 4-hydroxy-tetrahydrodipicolinate synthase: dapA (DAQ1742_03070), DAQ1742_03778, DAQ1742_02417, DAQ1742_00818.
(4) (2S,4S)-4-Hydroxy-2,3,4,5-tetrahydrodipicolinate => 2,3,4,5-Tetrahydrodipicolinate. 2,3,4,5-Tetrahydrodipicolinate + NAD+ + H2O <=> (2S,4S)-4-Hydroxy-2,3,4,5-tetrahydrodipicolinate + NADH + H+ (R04198, EC 1.17.1.8). Catalysed by 4-hydroxy-tetrahydrodipicolinate reductase: dapB (DAQ1742_03872). Alternatively: 2,3,4,5-Tetrahydrodipicolinate + NADP+ + H2O <=> (2S,4S)-4-Hydroxy-2,3,4,5-tetrahydrodipicolinate + NADPH + H+ (R04199, EC 1.17.1.8). Catalysed by 4-hydroxy-tetrahydrodipicolinate reductase: dapB.
(5) 2,3,4,5-Tetrahydrodipicolinate => N-Succinyl-2-L-amino-6-oxoheptanedioate. Succinyl-CoA + 2,3,4,5-Tetrahydrodipicolinate + H2O <=> CoA + N-Succinyl-2-L-amino-6-oxoheptanedioate (R04365, EC 2.3.1.117). Catalysed by 2,3,4,5-tetrahydropyridine-2,6-dicarboxylate N-succinyltransferase: dapD (DAQ1742_03329).
(6) N-Succinyl-2-L-amino-6-oxoheptanedioate <=> N-Succinyl-LL-2,6-diaminoheptanedioate. N-Succinyl-LL-2,6-diaminoheptanedioate + 2-Oxoglutarate <=> N-Succinyl-2-L-amino-6-oxoheptanedioate + L-Glutamate (R04475, EC 2.6.1.17). Catalysed by acetylornithine/N-succinyldiaminopimelate aminotransferase: argD (DAQ1742_04093).
(7) N-Succinyl-LL-2,6-diaminoheptanedioate => LL-2,6-Diaminoheptanedioate. N-Succinyl-LL-2,6-diaminoheptanedioate + H2O <=> Succinate + LL-2,6-Diaminoheptanedioate (R02734, EC 3.5.1.18). Catalysed by succinyl-diaminopimelate desuccinylase: dapE (DAQ1742_03062).
(8) LL-2,6-Diaminoheptanedioate <=> meso-2,6-Diaminoheptanedioate (R02735, EC 5.1.1.7). Catalysed by diaminopimelate epimerase: dapF (DAQ1742_04202).
(9) meso-2,6-Diaminoheptanedioate => L-Lysine. meso-2,6-Diaminoheptanedioate <=> L-Lysine + CO2 (R00451, EC 4.1.1.20). Catalysed by diaminopimelate decarboxylase: vfmK (DAQ1742_04316), lysA (DAQ1742_03640), acsE (DAQ1742_01512).

Further reactions
meso-2,6-Diaminoheptanedioate => UDP-N-acetylmuramoyl-L-alanyl-gamma-D-glutamyl-meso-2,6-diaminopimelate. ATP + UDP-N-acetylmuramoyl-L-alanyl-D-glutamate + meso-2,6-Diaminoheptanedioate <=> ADP + Orthophosphate + UDP-N-acetylmuramoyl-L-alanyl-gamma-D-glutamyl-meso-2,6-diaminopimelate (R02788, EC 6.3.2.13). Catalysed by UDP-N-acetylmuramoyl-L-alanyl-D-glutamate--2,6-diaminopimelate ligase: murE (DAQ1742_03823).
UDP-N-acetylmuramoyl-L-alanyl-gamma-D-glutamyl-meso-2,6-diaminopimelate => UDP-N-acetylmuramoyl-L-alanyl-D-glutamyl-6-carboxy-L-lysyl-D-alanyl-D-alanine. ATP + UDP-N-acetylmuramoyl-L-alanyl-gamma-D-glutamyl-meso-2,6-diaminopimelate + D-Alanyl-D-alanine <=> ADP + Orthophosphate + UDP-N-acetylmuramoyl-L-alanyl-D-glutamyl-6-carboxy-L-lysyl-D-alanyl-D-alanine (R04617, EC 6.3.2.10). Catalysed by UDP-N-acetylmuramoyl-tripeptide--D-alanyl-D-alanine ligase: murF (DAQ1742_03822).
L-Homoserine <=> L-Aspartate 4-semialdehyde. L-Homoserine + NAD+ <=> L-Aspartate 4-semialdehyde + NADH + H+ (R01773, EC 1.1.1.3). Catalysed by bifunctional aspartokinase / homoserine dehydrogenase 1: thrA; bifunctional aspartokinase / homoserine dehydrogenase 2: metL.
L-Homoserine <=> L-Aspartate 4-semialdehyde. L-Homoserine + NADP+ <=> L-Aspartate 4-semialdehyde + NADPH + H+ (R01775, EC 1.1.1.3). Catalysed by bifunctional aspartokinase / homoserine dehydrogenase 1: thrA; bifunctional aspartokinase / homoserine dehydrogenase 2: metL.

Compounds on the reference map, across all species
Acetyl-CoA; 2-Oxoglutarate; L-Lysine; L-Aspartate; L-Homoserine; 2-Oxoadipate; L-Aspartate 4-semialdehyde; N6-(L-1,3-Dicarboxypropyl)-L-lysine; LL-2,6-Diaminoheptanedioate; meso-2,6-Diaminoheptanedioate; L-2-Aminoadipate; (R)-2-Hydroxybutane-1,2,4-tricarboxylate; 4-Phospho-L-aspartate; L-2-Amino-6-oxoheptanedioate; 2,3,4,5-Tetrahydrodipicolinate; (Z)-But-1-ene-1,2,4-tricarboxylate; L-2-Aminoadipate 6-semialdehyde; N6-Acetyl-LL-2,6-diaminoheptanedioate; N-Succinyl-LL-2,6-diaminoheptanedioate; N-Succinyl-2-L-amino-6-oxoheptanedioate; UDP-N-acetylmuramoyl-L-alanyl-gamma-D-glutamyl-meso-2,6-diaminopimelate; UDP-N-acetylmuramoyl-L-alanyl-D-glutamyl-6-carboxy-L-lysyl-D-alanyl-D-alanine; alpha-Aminoadipoyl-S-acyl enzyme; N-Acetyl-L-2-amino-6-oxopimelate; L-2-Aminoadipate adenylate; Homoisocitrate; L-Pyrrolysine; LysW-gamma-L-alpha-aminoadipate; LysW-gamma-L-alpha-aminoadipyl 6-phosphate; LysW-gamma-L-alpha-aminoadipate 6-semialdehyde; LysW-gamma-L-lysine; (2S,4S)-4-Hydroxy-2,3,4,5-tetrahydrodipicolinate; (2R,3R)-3-Methylornithine; (2R,3R)-3-Methylornithinyl-N6-lysine; (2R,3R)-3-Methylglutamyl-5-semialdehyde-N6-lysine

Name of this pathway: Lysine biosynthesis - Dickeya aquatica
KEGG pathway daq00300
Class: Metabolism > Amino acid metabolism

Modules complete in this genome
Lysine biosynthesis, succinyl-DAP pathway, aspartate => lysine (M00016)

Related pathways
Glycolysis / Gluconeogenesis; Citrate cycle (TCA cycle); Alanine, aspartate and glutamate metabolism; Glycine, serine and threonine metabolism; Lysine degradation; Peptidoglycan biosynthesis; Pyruvate metabolism
